Nucleotide Salvage Pathway in Paenibacillus taiwanensis DSM 18679
Subsystem of EMBL GEMs Paenibacillus taiwanensis DSM 18679, a genome-scale metabolic model of Paenibacillus taiwanensis DSM 18679. It holds 93 reactions and 53 genes.
The model file names no subsystems; reactions are grouped by the subsystem or pathway that their identifiers have in BiGG, VMH, KEGG or MetaCyc, so a group may be only a fragment of its pathway.

1. 2',3'-cyclic-nucleotide phosphodiesterase (UMP) (periplasm) (23PDE2pp), EC 3.1.4.16
   2',3'-Cyclic UMP + H2O => 3'-UMP + H+  (periplasm)
   Genes: WP_084159359.1

2. 3'-nucleotidase (UMP) (periplasm) (3NTD2pp), EC 3.1.3.6
   3'-UMP + H2O => Phosphate + Uridine  (periplasm)
   Genes: WP_084159359.1

3. 2',3'-cyclic-nucleotide phosphodiesterase (CMP) (periplasm) (23PDE4pp), EC 3.1.4.16
   2',3'-Cyclic CMP + H2O => 3'-cmp + H+  (periplasm)
   Genes: WP_084159359.1

4. 3'-nucleotidase (CMP) (periplasm) (3NTD4pp), EC 3.1.3.6
   3'-cmp + H2O => Cytidine + Phosphate  (periplasm)
   Genes: WP_084159359.1

5. 2',3'-cyclic-nucleotide phosphodiesterase (AMP) (periplasm) (23PDE7pp), EC 3.1.4.16
   2',3'-Cyclic AMP + H2O => 3'-AMP + H+  (periplasm)
   Genes: WP_084159359.1

6. 3'-nucleotidase (AMP) (periplasm) (3NTD7pp), EC 3.1.3.6
   3'-AMP + H2O => Adenosine + Phosphate  (periplasm)
   Genes: WP_084159359.1

7. 2',3'-cyclic-nucleotide phosphodiesterase (GMP) (periplasm) (23PDE9pp), EC 3.1.4.16
   2',3'-Cyclic GMP + H2O => 3'-GMP + H+  (periplasm)
   Genes: WP_084159359.1

8. 3'-nucleotidase (GMP) (periplasm) (3NTD9pp), EC 3.1.3.6
   3'-GMP + H2O => Guanosine + Phosphate  (periplasm)
   Genes: WP_084159359.1

9. Adenylate kinase (ADK1), EC 2.7.4.3
   AMP + ATP <=> 2 ADP  (cytosol)
   Genes: WP_028543529.1

10. ATP amine hydrolysis (spontaneous) (ATPHs), EC 3.5.4.18
   ATP + H+ + H2O => ITP + Ammonium  (cytosol)
   Genes: none (spontaneous)

11. Nucleoside-triphosphatase (ITP) (NTP10), EC 3.6.1.5
   H2O + ITP => H+ + IDP + Phosphate  (cytosol)
   Genes: WP_028545068.1

12. Nucleoside triphosphate pyrophosphorylase (itp) (NTPP9), EC 3.6.1.8
   H2O + ITP => H+ + IMP + Diphosphate  (cytosol)
   Genes: WP_028543443.1 or WP_028547058.1

13. Cytosine deaminase (CSND), EC 3.5.4.1
   Cytosine + H+ + H2O => Ammonium + Uracil  (cytosol)
   Genes: WP_028545364.1

14. Deoxyuridine phosphorylase (DURIPP), EC 2.4.2.4
   Deoxyuridine + Phosphate <=> 2-Deoxy-D-ribose 1-phosphate + Uracil  (cytosol)
   Genes: WP_028544062.1 or WP_028545094.1

15. Purine-nucleoside phosphorylase (Deoxyadenosine) (PUNP2), EC 2.4.2.1
   Deoxyadenosine + Phosphate <=> 2-Deoxy-D-ribose 1-phosphate + Adenine  (cytosol)
   Genes: WP_028544062.1 or WP_028544184.1

16. Purine-nucleoside phosphorylase (Deoxyguanosine) (PUNP4), EC 2.4.2.4
   Deoxyguanosine + Phosphate <=> 2-Deoxy-D-ribose 1-phosphate + Guanine  (cytosol)
   Genes: WP_028544062.1 or WP_028544184.1

17. Purine-nucleoside phosphorylase (Deoxyinosine) (PUNP6), EC 2.4.2.4
   Deoxyinosine + Phosphate <=> 2-Deoxy-D-ribose 1-phosphate + Hypoxanthine  (cytosol)
   Genes: WP_028544062.1 or WP_028544184.1

18. Thymidine phosphorylase (TMDPP), EC 2.4.2.4
   Phosphate + Thymidine <=> 2-Deoxy-D-ribose 1-phosphate + Thymine  (cytosol)
   Genes: WP_028545094.1

19. Hypoxanthine phosphoribosyltransferase (Hypoxanthine) (HXPRT), EC 2.4.2.8
   Hypoxanthine + 5-Phospho-alpha-D-ribose 1-diphosphate => IMP + Diphosphate  (cytosol)
   Genes: WP_028543429.1

20. Purine-nucleoside phosphorylase (Inosine) (PUNP5), EC 2.4.2.15
   Inosine + Phosphate <=> Hypoxanthine + Alpha-D-Ribose 1-phosphate  (cytosol)
   Genes: WP_028544062.1 or WP_028544184.1

21. Purine-nucleoside phosphorylase (Adenosine) (PUNP1), EC 2.4.2.1
   Adenosine + Phosphate <=> Adenine + Alpha-D-Ribose 1-phosphate  (cytosol)
   Genes: WP_028544062.1 or WP_028544184.1

22. Adenine deaminase (ADD), EC 3.5.4.2
   Adenine + H+ + H2O => Hypoxanthine + Ammonium  (cytosol)
   Genes: WP_028543804.1 or WP_028544574.1

23. Adenine phosphoribosyltransferase (ADPT), EC 2.4.2.8
   Adenine + 5-Phospho-alpha-D-ribose 1-diphosphate => AMP + Diphosphate  (cytosol)
   Genes: WP_028544783.1

24. Purine-nucleoside phosphorylase (Guanosine) (PUNP3), EC 2.4.2.15
   Guanosine + Phosphate <=> Guanine + Alpha-D-Ribose 1-phosphate  (cytosol)
   Genes: WP_028544062.1 or WP_028544184.1

25. Guanine phosphoribosyltransferase (GUAPRT), EC 2.4.2.8
   Guanine + 5-Phospho-alpha-D-ribose 1-diphosphate => GMP + Diphosphate  (cytosol)
   Genes: WP_028543429.1 or WP_028544783.1

26. Guanylate kinase (GMP:ATP) (GK1), EC 2.7.4.8
   ATP + GMP <=> ADP + GDP  (cytosol)
   Genes: WP_028545059.1

27. 5'-nucleotidase (GMP) (NTD9), EC 3.1.3.5
   GMP + H2O => Guanosine + Phosphate  (cytosol)
   Genes: WP_084159359.1

28. Purine-nucleoside phosphorylase (Xanthosine) (PUNP7), EC 2.4.2.1
   Phosphate + Xanthosine <=> Alpha-D-Ribose 1-phosphate + Xanthine  (cytosol)
   Genes: WP_028544062.1 or WP_028544184.1

29. Pyrimidine-nucleoside phosphorylase (uracil) (PYNP2r), EC 2.4.2.3
   Phosphate + Uridine <=> Alpha-D-Ribose 1-phosphate + Uracil  (cytosol)
   Genes: WP_028545094.1

30. Uracil phosphoribosyltransferase (UPPRT), EC 2.4.2.9
   5-Phospho-alpha-D-ribose 1-diphosphate + Uracil => Diphosphate + UMP  (cytosol)
   Genes: WP_028543903.1 or WP_036697187.1

31. 5'-nucleotidase (UMP) (NTD2), EC 3.1.3.5
   H2O + UMP => Phosphate + Uridine  (cytosol)
   Genes: WP_028545433.1 or WP_084159359.1

32. Uridine kinase  ATPUridine (URIK1), EC 2.7.1.48
   ATP + Uridine => ADP + H+ + UMP  (cytosol)
   Genes: WP_028544196.1 or WP_028547147.1

33. UMP kinase (UMPK), EC 2.7.4.4
   ATP + UMP <=> ADP + UDP  (cytosol)
   Genes: WP_028544230.1 or WP_028545186.1

34. Uridine kinase (GTP:Uridine) (URIK2), EC 2.7.1.48
   GTP + Uridine => GDP + H+ + UMP  (cytosol)
   Genes: WP_028544196.1 or WP_028547147.1

35. Xanthine phosphoribosyltransferase (XPPT), EC 2.4.2.8
   5-Phospho-alpha-D-ribose 1-diphosphate + Xanthine => Diphosphate + Xanthosine 5'-phosphate  (cytosol)
   Genes: WP_028543453.1 or WP_028545908.1

36. 5'-nucleotidase (XMP) (NTD10), EC 3.1.3.5
   H2O + Xanthosine 5'-phosphate => Phosphate + Xanthosine  (cytosol)
   Genes: WP_084159359.1

37. Xanthosine hydrolase (XTSNH), EC 3.2.2.1
   H2O + Xanthosine => D-Ribose + Xanthine  (cytosol)
   Genes: WP_028546905.1

38. Cytidylate kinase (CMP) (CYTK1), EC 2.7.4.25
   ATP + CMP <=> ADP + CDP  (cytosol)
   Genes: WP_028544230.1

39. Nucleoside-diphosphate kinase (ATP:CDP) (NDPK3), EC 2.7.4.6
   ATP + CDP <=> ADP + CTP  (cytosol)
   Genes: WP_028544256.1 or WP_051287491.1

40. Nucleoside-triphosphatase (CTP) (NTP5), EC 3.6.1.5
   CTP + H2O => CDP + H+ + Phosphate  (cytosol)
   Genes: WP_028545068.1

41. Ribonucleoside-diphosphate reductase (CDP) (RNDR3), EC 1.17.4.1
   CDP + Reduced thioredoxin => DCDP + H2O + Oxidized thioredoxin  (cytosol)
   Genes: WP_028546401.1 or WP_028546926.1 or (WP_028547244.1 and WP_028547245.1) or (WP_028545416.1 and WP_028545417.1 and WP_028545418.1)

42. Cytidylate kinase (dCMP) (CYTK2), EC 2.7.4.25
   ATP + DCMP <=> ADP + DCDP  (cytosol)
   Genes: WP_028544230.1

43. Nucleoside-diphosphate kinase (ATP:dCDP) (NDPK7), EC 2.7.4.6
   ATP + DCDP <=> ADP + DCTP  (cytosol)
   Genes: WP_028544256.1 or WP_051287491.1

44. Nucleoside triphosphate pyrophosphorylase (dctp) (NTPP3), EC 3.6.1.65
   DCTP + H2O => DCMP + H+ + Diphosphate  (cytosol)
   Genes: WP_028543443.1 or WP_028544050.1

45. 5'-nucleotidase (dCMP) (NTD3), EC 3.1.3.89
   DCMP + H2O => Deoxycytidine + Phosphate  (cytosol)
   Genes: WP_028546211.1 or WP_084159359.1

46. Deoxycytidine deaminase (DCYTD), EC 3.5.4.5
   Deoxycytidine + H+ + H2O => Deoxyuridine + Ammonium  (cytosol)
   Genes: WP_028544936.1

47. Deoxyuridine kinase (ATP:Deoxyuridine) (DURIK1), EC 2.7.1.21
   ATP + Deoxyuridine => ADP + DUMP + H+  (cytosol)
   Genes: WP_028545275.1

48. 5'-nucleotidase (dUMP) (NTD1), EC 3.1.3.89
   DUMP + H2O => Deoxyuridine + Phosphate  (cytosol)
   Genes: WP_028545433.1 or WP_028546211.1 or WP_084159359.1

49. Thymidylate synthase (TMDS), EC 2.1.1.45
   DUMP + 5,10-Methylenetetrahydrofolate => 7,8-Dihydrofolate + DTMP  (cytosol)
   Genes: WP_028545464.1

50. DTMP kinase (DTMPK), EC 2.7.4.9
   ATP + DTMP <=> ADP + DTDP  (cytosol)
   Genes: WP_036695798.1

51. Nucleoside-diphosphate kinase (ATP:dTDP) (NDPK4), EC 2.7.4.6
   ATP + DTDP <=> ADP + DTTP  (cytosol)
   Genes: WP_028544256.1 or WP_051287491.1

52. Nucleoside triphosphate pyrophosphorylase (dttp) (NTPP7), EC 3.6.1.19
   DTTP + H2O => DTMP + H+ + Diphosphate  (cytosol)
   Genes: WP_028543443.1 or WP_028544050.1

53. 5'-nucleotidase (dTMP) (NTD5), EC 3.1.3.89
   DTMP + H2O => Phosphate + Thymidine  (cytosol)
   Genes: WP_028545433.1 or WP_028546211.1 or WP_084159359.1

54. Thymidine kinase (ATP:thymidine) (TMDK1), EC 2.7.1.21
   ATP + Thymidine => ADP + DTMP + H+  (cytosol)
   Genes: WP_028545275.1

55. Uridylate kinase (dUMP) (URIDK2r), EC 2.7.4.9
   ATP + DUMP <=> ADP + DUDP  (cytosol)
   Genes: WP_028544230.1 or WP_028545186.1 or WP_036695798.1

56. Nucleoside-diphosphate kinase (ATP:dUDP) (NDPK6), EC 2.7.4.6
   ATP + DUDP <=> ADP + DUTP  (cytosol)
   Genes: WP_028544256.1 or WP_051287491.1

57. DUTP diphosphatase (DUTPDP), EC 3.6.1.23
   DUTP + H2O => DUMP + H+ + Diphosphate  (cytosol)
   Genes: WP_028544050.1 or WP_036696949.1

58. Nucleoside triphosphate pyrophosphorylase (ctp) (NTPP4), EC 3.6.1.8
   CTP + H2O => CMP + H+ + Diphosphate  (cytosol)
   Genes: WP_028543443.1

59. Ribonucleoside triphosphate reductase  CTP (RNTR3), EC 1.17.4.2
   CTP + Reduced thioredoxin => DCTP + H2O + Oxidized thioredoxin  (cytosol)
   Genes: WP_028546885.1 or WP_084159189.1

60. Diguanylate cyclase (DGUNC)
   2 GTP => 2 Diphosphate + Cyclic diguanosine monophosphate  (cytosol)
   Genes: WP_028543604.1 or WP_028543806.1 or WP_028544219.1 or WP_028544718.1 or WP_028545038.1 or WP_028546658.1 or WP_051286917.1 or WP_084159173.1 or WP_084159283.1

61. GTP amine hydrolysis (spontaneous) (GTPHs)
   GTP + H+ + H2O => Ammonium + XTP  (cytosol)
   Genes: none (spontaneous)

62. Nucleoside triphosphate pyrophosphorylase (xtp) (NTPP11), EC 3.6.1.66
   H2O + XTP => H+ + Diphosphate + Xanthosine 5'-phosphate  (cytosol)
   Genes: WP_028547058.1

63. Inosine hydrolase (INSH), EC 3.2.2.8
   H2O + Inosine => Hypoxanthine + D-Ribose  (cytosol)
   Genes: WP_028546905.1

64. Linear diguanylate phosphodiesterase (LDGUNPD)
   H2O + 5-Phosphoguanylyl(3->5)guanosine => 2 GMP + H+  (cytosol)

65. Nucleoside-diphosphate kinase (ATP:GDP) (NDPK1), EC 2.7.4.6
   ATP + GDP <=> ADP + GTP  (cytosol)
   Genes: WP_028544256.1 or WP_051287491.1

66. Nucleoside-diphosphate kinase (ATP:UDP) (NDPK2), EC 2.7.4.6
   ATP + UDP <=> ADP + UTP  (cytosol)
   Genes: WP_028544256.1 or WP_051287491.1

67. Nucleoside triphosphate pyrophosphorylase (utp) (NTPP8), EC 3.6.1.8
   H2O + UTP => H+ + Diphosphate + UMP  (cytosol)
   Genes: WP_028543443.1

68. Ribonucleoside triphosphate reductase  UTP (RNTR4), EC 1.17.4.2
   Reduced thioredoxin + UTP => DUTP + H2O + Oxidized thioredoxin  (cytosol)
   Genes: WP_028546885.1 or WP_084159189.1

69. Nicotinate-nucleotide adenylyltransferase (NNATr), EC 2.7.7.18
   ATP + H+ + Nicotinate D-ribonucleotide <=> Deamino-NAD+ + Diphosphate  (cytosol)
   Genes: WP_028544885.1

70. 5'-nucleotidase (CMP) (NTD4), EC 3.1.3.91
   CMP + H2O => Cytidine + Phosphate  (cytosol)
   Genes: WP_084159359.1

71. Cytidine deaminase (CYTD), EC 3.5.4.5
   Cytidine + H+ + H2O => Ammonium + Uridine  (cytosol)
   Genes: WP_028544936.1

72. ATP:cytidine 5'-phosphotransferase (CYTDK1), EC 2.7.1.48
   ATP + Cytidine => ADP + CMP + H+  (cytosol)
   Genes: WP_028547147.1

73. Cytidine kinase (GTP) (CYTDK2), EC 2.7.1.48
   Cytidine + GTP => CMP + GDP + H+  (cytosol)
   Genes: WP_028544196.1 or WP_028547147.1

74. 5'-nucleotidase (AMP) (NTD7), EC 3.1.3.5
   AMP + H2O => Adenosine + Phosphate  (cytosol)
   Genes: WP_084159359.1

75. Nucleoside-triphosphatase (GTP) (NTP3), EC 3.6.5.6
   GTP + H2O => GDP + H+ + Phosphate  (cytosol)
   Genes: WP_028545068.1

76. Nucleoside triphosphate pyrophosphorylase (gtp) (NTPP2), EC 3.6.1.8
   GTP + H2O => GMP + H+ + Diphosphate  (cytosol)
   Genes: WP_028543443.1 or WP_084159201.1

77. Nucleoside triphosphate pyrophosphorylase (atp) (NTPP6), EC 3.6.1.8
   ATP + H2O => AMP + H+ + Diphosphate  (cytosol)
   Genes: WP_028543443.1

78. Ribonucleoside-diphosphate reductase (ADP) (RNDR1), EC 1.17.4.1
   ADP + Reduced thioredoxin => DADP + H2O + Oxidized thioredoxin  (cytosol)
   Genes: WP_028546401.1 or WP_028546926.1 or (WP_028547244.1 and WP_028547245.1) or (WP_028545416.1 and WP_028545417.1 and WP_028545418.1)

79. Deoxyadenylate kinase (DADK), EC 2.7.4.3
   ATP + DAMP <=> ADP + DADP  (cytosol)
   Genes: WP_028543529.1

80. Nucleoside-diphosphate kinase (ATP:dADP) (NDPK8), EC 2.7.4.6
   ATP + DADP <=> ADP + DATP  (cytosol)
   Genes: WP_028544256.1 or WP_051287491.1

81. DATP amine hydrolysis (spontaneous) (DATPHs)
   DATP + H+ + H2O => DITP + Ammonium  (cytosol)
   Genes: none (spontaneous)

82. Nucleoside triphosphate pyrophosphorylase (ditp) (NTPP10), EC 3.6.1.66
   DITP + H2O => DIMP + H+ + Diphosphate  (cytosol)
   Genes: WP_028543443.1 or WP_028547058.1

83. 5'-nucleotidase (dIMP) (NTD12)
   DIMP + H2O => Deoxyinosine + Phosphate  (cytosol)
   Genes: WP_028546211.1

84. Nucleoside triphosphate pyrophosphorylase (datp) (NTPP5), EC 3.6.1.19
   DATP + H2O => DAMP + H+ + Diphosphate  (cytosol)
   Genes: WP_028543443.1

85. 5'-nucleotidase (dAMP) (NTD6), EC 3.1.3.89
   DAMP + H2O => Deoxyadenosine + Phosphate  (cytosol)
   Genes: WP_028546211.1 or WP_084159359.1

86. Ribonucleoside-diphosphate reductase (GDP) (RNDR2), EC 1.17.4.1
   GDP + Reduced thioredoxin => DGDP + H2O + Oxidized thioredoxin  (cytosol)
   Genes: WP_028546401.1 or WP_028546926.1 or (WP_028547244.1 and WP_028547245.1) or (WP_028545416.1 and WP_028545417.1 and WP_028545418.1)

87. Deoxyguanylate kinase (dGMP:ATP) (DGK1), EC 2.7.4.8
   ATP + DGMP <=> ADP + DGDP  (cytosol)
   Genes: WP_028545059.1

88. Nucleoside-diphosphate kinase (ATP:dGDP) (NDPK5), EC 2.7.4.6
   ATP + DGDP <=> ADP + DGTP  (cytosol)
   Genes: WP_028544256.1 or WP_051287491.1

89. Nucleoside triphosphate pyrophosphorylase (dgtp) (NTPP1), EC 3.6.1.19
   DGTP + H2O => DGMP + H+ + Diphosphate  (cytosol)
   Genes: WP_028543443.1 or WP_084159201.1

90. 5'-nucleotidase (dGMP) (NTD8), EC 3.1.3.89
   DGMP + H2O => Deoxyguanosine + Phosphate  (cytosol)
   Genes: WP_028546211.1 or WP_084159359.1

91. Ribonucleoside-diphosphate reductase (UDP) (RNDR4), EC 1.17.4.1
   Reduced thioredoxin + UDP => DUDP + H2O + Oxidized thioredoxin  (cytosol)
   Genes: WP_028546401.1 or WP_028546926.1 or (WP_028547244.1 and WP_028547245.1) or (WP_028545416.1 and WP_028545417.1 and WP_028545418.1)

92. Ribonucleoside triphosphate reductase  ATP (RNTR1), EC 1.17.4.2
   ATP + Reduced thioredoxin => DATP + H2O + Oxidized thioredoxin  (cytosol)
   Genes: WP_028546885.1 or WP_084159189.1

93. Ribonucleoside triphosphate reductase  GTP (RNTR2), EC 1.17.4.2
   GTP + Reduced thioredoxin => DGTP + H2O + Oxidized thioredoxin  (cytosol)
   Genes: WP_028546885.1 or WP_084159189.1